MapMan bin: Nucleotide metabolism > purines > catabolism > ureidoglycolate amidohydrolase
Species: Oryza sativa ssp. indica
Database: MapMan bin assignment (PLAZA 5.0)
Identifier: 6.1.5.10
Parent bin: Nucleotide metabolism > purines > catabolism

Genes assigned to this bin (1):
- OsR498G1222036200.01
